1,2-propanediol degradation in Anaerocolumna aminovalerica

Class: Polyol metabolism. Proteins placed by automatic annotation (unreviewed entries).

Member: phosphate propanoyltransferase (EC 2.3.1.222). Genes: SAMN04489757_14318 (A0A1I5IFB0), SAMN04489757_16210 (A0A1I5J217)
  propanoyl-CoA + phosphate = propanoyl phosphate + CoA [RHEA:28046]
